EMBL GEMs Inquilinus limosus: Tyrosine metabolism
Organism: Inquilinus limosus
7 reactions and 5 genes.
The model file names no subsystems; reactions are grouped by the subsystem or pathway that their identifiers have in BiGG, VMH, KEGG or MetaCyc, so a group may be only a fragment of its pathway.

- 3-(4-Hydroxyphenyl)pyruvate + O2 => CO2 + Homogentisate in the cytosol. 4 Hydroxyphenylpyruvateoxygen oxidoreductase (EC 1.13.11.27), encoded by WP_088150206.1.
- O2 + Homogentisate => H+ + 4 Maleylacetoacetate in the cytosol. Homogentisateoxygen 1 2 oxidoreductase  decyclizing (EC 1.13.11.5), encoded by WP_088155832.1.
- 4 Maleylacetoacetate => 4 Fumarylacetoacetate in the cytosol. Maleylacetoacetate isomerase (EC 5.2.1.2), encoded by WP_088151302.1.
- H2O + 4 Fumarylacetoacetate => Acetoacetate + Fumarate + H+ in the cytosol. Fumarylacetoacetase (EC 3.7.1.2), no gene assigned.
- 5-Carboxymethyl-2-hydroxymuconate => 5-Carboxy-2-oxohept-3-enedioate in the cytosol. 5 carboxymethyl 2 hydroxymuconate delta isomerase (EC 5.3.3.10), no gene assigned.
- 2-Hydroxyhepta-2-4-dienedioate <=> 2-Oxohept-3-ene-1,7-dioate in the cytosol. 2-hydroxyhepta-2,4-diene-1,7-dioate isomerase, encoded by WP_088152515.1.
- H2O + 2-Oxohept-3-ene-1,7-dioate => 2,4-Dihydroxyhept-2-enedioate in the cytosol. 2-oxo-hept-3-ene-1,7-dioate hydratase (EC 4.2.1.-), encoded by WP_088154885.1.